A KEGG organism pathway
Organism: Nicotiana tomentosiformis (Eukaryotes > Plants > Eudicots > Nightshade family)
The steps and any description are KEGG's general ones. This genome's genes are matched to them by orthology.

Reaction sequence 1
(1) L-Glutamate => 4-Aminobutanoate. L-Glutamate <=> 4-Aminobutanoate + CO2 (R00261, EC 4.1.1.15). Catalysed by glutamate decarboxylase: 104108830, 104108891, 104110227, 104121151.
(2) 4-Aminobutanoate <=> Succinate semialdehyde. 4-Aminobutanoate + Pyruvate <=> Succinate semialdehyde + L-Alanine (R10178, EC 2.6.1.96). Catalysed by 4-aminobutyrate---pyruvate transaminase: 104094231, 104104015, 104088989.
(3) Succinate semialdehyde => Succinate. Succinate semialdehyde + NAD+ + H2O <=> Succinate + NADH + H+ (R00713, EC 1.2.1.24). Catalysed by succinate-semialdehyde dehydrogenase, mitochondrial: 104088088.

Further reactions
L-Glutamate <=> Ammonia + 2-Oxoglutarate. L-Glutamate + NAD+ + H2O <=> 2-Oxoglutarate + Ammonia + NADH + H+ (R00243, EC 1.4.1.3). Catalysed by glutamate dehydrogenase (NAD(P)+): 104118661, 104097849, 104095359, 104112949, 104111864.
L-Glutamate <=> Ammonia + 2-Oxoglutarate. L-Glutamate + NADP+ + H2O <=> 2-Oxoglutarate + Ammonia + NADPH + H+ (R00248, EC 1.4.1.3, 1.4.1.4). Catalysed by glutamate dehydrogenase (NAD(P)+): 104118661, 104097849, 104095359, 104112949, 104111864; glutamate dehydrogenase (NADP+): 104099655.
L-Glutamate => L-Glutamine. ATP + L-Glutamate + Ammonia <=> ADP + Orthophosphate + L-Glutamine (R00253, EC 6.3.1.2). Catalysed by glutamine synthetase: 104119980, 104119270, 104121330, 104107070.
L-Glutamine => Ammonia + L-Glutamate. L-Glutamine + H2O <=> L-Glutamate + Ammonia (R00256, EC 6.3.5.5). Catalysed by carbamoyl-phosphate synthase large subunit: 104088841; carbamoyl-phosphate synthase small subunit: 104103847.
L-Glutamine => Carbamoyl phosphate. 2 ATP + L-Glutamine + HCO3- + H2O <=> 2 ADP + Orthophosphate + L-Glutamate + Carbamoyl phosphate (R00575, EC 6.3.5.5). Catalysed by carbamoyl-phosphate synthase large subunit: 104088841; carbamoyl-phosphate synthase small subunit: 104103847.
2-Oxoglutaramate => 2-Oxoglutarate. 2-Oxoglutaramate + H2O <=> 2-Oxoglutarate + Ammonia (R00269, EC 3.5.1.3). Catalysed by omega-amidase: 104090971, 104101022, 104110846, 104113926.
L-Glutamine => D-Glucosamine 6-phosphate. L-Glutamine + D-Fructose 6-phosphate <=> L-Glutamate + D-Glucosamine 6-phosphate (R00768, EC 2.6.1.16). Catalysed by glutamine---fructose-6-phosphate transaminase (isomerizing): 104091497.
L-Glutamine => 5-Phosphoribosylamine. 5-Phosphoribosylamine + Diphosphate + L-Glutamate <=> L-Glutamine + 5-Phospho-alpha-D-ribose 1-diphosphate + H2O (R01072, EC 2.4.2.14). Catalysed by amidophosphoribosyltransferase: 104104651, 104096577.
(S)-1-Pyrroline-5-carboxylate <=> L-Glutamate. (S)-1-Pyrroline-5-carboxylate + NAD+ + 2 H2O <=> L-Glutamate + NADH + H+ (R00707, EC 1.2.1.88). Catalysed by 1-pyrroline-5-carboxylate dehydrogenase: 104094076.
(S)-1-Pyrroline-5-carboxylate <=> L-Glutamate. (S)-1-Pyrroline-5-carboxylate + NADP+ + 2 H2O <=> L-Glutamate + NADPH + H+ (R00708, EC 1.2.1.88). Catalysed by 1-pyrroline-5-carboxylate dehydrogenase: 104094076.
L-Alanine <=> Pyruvate. L-Alanine + 2-Oxoglutarate <=> Pyruvate + L-Glutamate (R00258, EC 2.6.1.2). Catalysed by alanine transaminase: 104100886, 104117840; glutamate--glyoxylate aminotransferase: 104114985, 104115495.
L-Alanine => Pyruvate. L-Alanine + Glyoxylate <=> Pyruvate + Glycine (R00369, EC 2.6.1.44). Catalysed by alanine-glyoxylate transaminase / (R)-3-amino-2-methylpropionate-pyruvate transaminase: 104093720, 104099804, 104109792; alanine-glyoxylate transaminase / serine-glyoxylate transaminase / serine-pyruvate transaminase: 104111654; glutamate--glyoxylate aminotransferase: 104114985, 104115495.
2-Oxosuccinamate => Oxaloacetate. 2-Oxosuccinamate + H2O <=> Oxaloacetate + Ammonia (R00348, EC 3.5.1.3). Catalysed by omega-amidase: 104090971, 104101022, 104110846, 104113926.
L-Aspartate <=> Oxaloacetate. L-Aspartate + 2-Oxoglutarate <=> Oxaloacetate + L-Glutamate (R00355, EC 2.6.1.1). Catalysed by aspartate aminotransferase, chloroplastic: 104111195; aspartate aminotransferase, cytoplasmic: 104109843, 104091393; aspartate aminotransferase, mitochondrial: 104090398, 104115756.
L-Aspartate => Oxaloacetate. L-Aspartate + H2O + Oxygen <=> Oxaloacetate + Ammonia + Hydrogen peroxide (R00357, EC 1.4.3.16). Catalysed by L-aspartate oxidase: 104090983, 104084829.
L-Asparagine => L-Aspartate. L-Asparagine + H2O <=> L-Aspartate + Ammonia (R00485, EC 3.5.1.1). Catalysed by L-asparaginase / beta-aspartyl-peptidase: 104092901, 104121386, 104084639.
L-Aspartate <=> L-Asparagine. ATP + L-Aspartate + L-Glutamine + H2O <=> AMP + Diphosphate + L-Asparagine + L-Glutamate (R00578, EC 6.3.5.4). Catalysed by asparagine synthase (glutamine-hydrolysing): 104108920, 104114069, 104094528.
L-Aspartate => N6-(1,2-Dicarboxyethyl)-AMP. GTP + IMP + L-Aspartate <=> GDP + Orthophosphate + N6-(1,2-Dicarboxyethyl)-AMP (R01135, EC 6.3.4.4). Catalysed by adenylosuccinate synthase: 104090268, 104106586.
N6-(1,2-Dicarboxyethyl)-AMP => Fumarate. N6-(1,2-Dicarboxyethyl)-AMP <=> Fumarate + AMP (R01083, EC 4.3.2.2). Catalysed by adenylosuccinate lyase: 104086292.
L-Aspartate => N-Carbamoyl-L-aspartate. Carbamoyl phosphate + L-Aspartate <=> Orthophosphate + N-Carbamoyl-L-aspartate (R01397, EC 2.1.3.2). Catalysed by aspartate carbamoyltransferase catalytic subunit: 104108348.
L-Aspartate => N-(L-Arginino)succinate. ATP + L-Citrulline + L-Aspartate <=> AMP + Diphosphate + N-(L-Arginino)succinate (R01954, EC 6.3.4.5). Catalysed by argininosuccinate synthase: 104084559.
N-(L-Arginino)succinate => Fumarate. N-(L-Arginino)succinate <=> Fumarate + L-Arginine (R01086, EC 4.3.2.1). Catalysed by argininosuccinate lyase: 104115688.

The pathway described above: Alanine, aspartate and glutamate metabolism - Nicotiana tomentosiformis
KEGG pathway nto00250
Class: Metabolism > Amino acid metabolism

Modules complete in this genome
GABA (gamma-Aminobutyrate) shunt (M00027)
